MapMan bin: RNA processing > RNA 3'-end processing > mRNA polyadenylation > Cleavage and Polyadenylation Specificity Factor (CPSF) complex > component CPSF100/Ydh1
Species: Musa acuminata
Database: MapMan bin assignment (PLAZA 5.0)
Identifier: 16.3.1.2.2
Parent bin: RNA processing > RNA 3'-end processing > mRNA polyadenylation > Cleavage and Polyadenylation Specificity Factor (CPSF) complex

Genes assigned to this bin (1):
- Ma01_g08700
